Organism: Rhodonellum psychrophilum GCM71 = DSM 17998. Proteins placed by automatic annotation (unreviewed entries).

Sub-pathway: L-glutamate 5-semialdehyde from L-glutamate
Step 1 of 2: glutamate 5-kinase (EC 2.7.2.11). Genes: proB (P872_08455, U5BZJ0)
  L-glutamate + ATP = L-glutamyl 5-phosphate + ADP [RHEA:14877]
Step 2 of 2: glutamate-5-semialdehyde dehydrogenase (EC 1.2.1.41). Genes: proA (P872_08460, U5C1P0)
  L-glutamate 5-semialdehyde + phosphate + NADP(+) = L-glutamyl 5-phosphate + NADPH + H(+) [RHEA:19541]

Sub-pathway: L-proline from L-glutamate 5-semialdehyde
Step 1 of 1: pyrroline-5-carboxylate reductase (EC 1.5.1.2). Genes: proC (P872_01285, U5C4T5)
  L-proline + NADP(+) = (S)-1-pyrroline-5-carboxylate + NADPH + 2 H(+) [RHEA:14109]
  L-proline + NAD(+) = (S)-1-pyrroline-5-carboxylate + NADH + 2 H(+) [RHEA:14105]

Not placed at a step:
Other members. Genes: P872_23910 (U5C3Y2)

Pathway: L-proline biosynthesis (amino-acid biosynthesis) in Rhodonellum psychrophilum GCM71 = DSM 17998.
